A KEGG organism pathway
Organism: Chromobacterium paludis (Prokaryotes > Bacteria > Betaproteobacteria > Chromobacterium)
Genes are placed on KEGG's reference pathway by orthology. The organism may not use every step.

Reactions
Succinate + Quinone => Fumarate + Hydroquinone. Quinone + Succinate <=> Hydroquinone + Fumarate (R02164, EC 1.3.5.1). Catalysed by succinate dehydrogenase flavoprotein subunit: sdhA (FYK34_00965); succinate dehydrogenase iron-sulfur subunit: FYK34_00970; succinate dehydrogenase cytochrome b subunit: sdhC (FYK34_00955); succinate dehydrogenase membrane anchor subunit: sdhD (FYK34_00960); succinate dehydrogenase flavoprotein subunit: frdA (FYK34_11225); succinate dehydrogenase iron-sulfur subunit: FYK34_11220; succinate dehydrogenase subunit C: FYK34_11215; succinate dehydrogenase subunit D: frdD (FYK34_11210).
Ubiquinone + NADH + H+ => Ubiquinol + NAD+. Ubiquinone + NADH + H+ + 4 H+ <=> Ubiquinol + NAD+ + 4 H+ (R11945, EC 7.1.1.2). Catalysed by NADH-quinone oxidoreductase subunit A: FYK34_00385, FYK34_15515; NADH-quinone oxidoreductase subunit B: FYK34_00390; NADH-quinone oxidoreductase subunit C: FYK34_00395; NADH-quinone oxidoreductase subunit D: FYK34_00400; NADH-quinone oxidoreductase subunit E: nuoE (FYK34_00405); NADH-quinone oxidoreductase subunit F: nuoF (FYK34_00410); NADH-quinone oxidoreductase subunit G: FYK34_00415; NADH-quinone oxidoreductase subunit H: nuoH (FYK34_00420); NADH-quinone oxidoreductase subunit I: nuoI (FYK34_00425); NADH-quinone oxidoreductase subunit J: FYK34_00430; NADH-quinone oxidoreductase subunit K: nuoK (FYK34_00435); NADH-quinone oxidoreductase subunit L: nuoL (FYK34_00440); NADH-quinone oxidoreductase subunit M: FYK34_00445; NADH-quinone oxidoreductase subunit N: nuoN (FYK34_00450).

Other genes on the map
FYK34_00630: NAD(P)/FAD-dependent oxidoreductase [K03885; EC 1.6.5.9]
petA (FYK34_00055): ubiquinol-cytochrome c reductase iron-sulfur subunit [K00411; EC 7.1.1.8]
petA (FYK34_20210): ubiquinol-cytochrome c reductase iron-sulfur subunit [K00411; EC 7.1.1.8]
FYK34_00060: cytochrome bc complex cytochrome b subunit [K00412]
FYK34_20215: cytochrome bc complex cytochrome b subunit [K00412]
FYK34_00065: cytochrome c1 [K00413]
FYK34_20220: cytochrome c1 [K00413]
cyoE (FYK34_00140): protoheme IX farnesyltransferase [K02257; EC 2.5.1.141]
cyoE (FYK34_20310): protoheme IX farnesyltransferase [K02257; EC 2.5.1.141]
FYK34_15670: protoheme IX farnesyltransferase [K02257; EC 2.5.1.141]
cyoD (FYK34_00135): cytochrome o ubiquinol oxidase subunit IV [K02300]
cyoD (FYK34_20305): cytochrome o ubiquinol oxidase subunit IV [K02300]
FYK34_15695: cytochrome c oxidase subunit 3 [K02276; EC 7.1.1.9]
ctaD (FYK34_15710): cytochrome c oxidase subunit I [K02274; EC 7.1.1.9]
coxB (FYK34_15715): cytochrome c oxidase subunit II [K02275; EC 7.1.1.9]
FYK34_15705: cytochrome c oxidase assembly protein [K02258]
FYK34_15675: heme A synthase [K02259; EC 1.17.99.9]
ccoN (FYK34_01490): cytochrome-c oxidase, cbb3-type subunit I [K00404; EC 7.1.1.9]
ccoO (FYK34_01485): cytochrome-c oxidase, cbb3-type subunit II [K00405]
FYK34_01480: CcoQ/FixQ family Cbb3-type cytochrome c oxidase assembly chaperone [K00407]
ccoP (FYK34_01475): cytochrome-c oxidase, cbb3-type subunit III [K00406]
cyoC (FYK34_00130): cytochrome o ubiquinol oxidase subunit III [K02299]
cyoC (FYK34_20300): cytochrome o ubiquinol oxidase subunit III [K02299]
cyoB (FYK34_00125): cytochrome o ubiquinol oxidase subunit I [K02298; EC 7.1.1.3]
cyoA (FYK34_00120): ubiquinol oxidase subunit II [K02297; EC 7.1.1.3]
cyoA (FYK34_20275): ubiquinol oxidase subunit II [K02297; EC 7.1.1.3]
FYK34_12750: cytochrome ubiquinol oxidase subunit I [K00425; EC 7.1.1.7]
FYK34_12745: cytochrome d ubiquinol oxidase subunit II [K00426; EC 7.1.1.7]
FYK34_17655: c-type cytochrome [K08738]
FYK34_15380: F0F1 ATP synthase subunit alpha [K02111; EC 7.1.2.2, 7.2.2.1]
atpD (FYK34_15370): F0F1 ATP synthase subunit beta [K02112; EC 7.1.2.2, 7.2.2.1]
atpG (FYK34_15375): F0F1 ATP synthase subunit gamma [K02115]
FYK34_15385: F0F1 ATP synthase subunit delta [K02113]
FYK34_15365: F0F1 ATP synthase subunit epsilon [K02114]
atpB (FYK34_15400): F0F1 ATP synthase subunit A [K02108]
FYK34_15390: F0F1 ATP synthase subunit B [K02109]
atpE (FYK34_15395): F0F1 ATP synthase subunit C [K02110]
FYK34_11235: inorganic diphosphatase [K01507; EC 3.6.1.1]
ppk1 (FYK34_11165): polyphosphate kinase 1 [K00937; EC 2.7.4.1]
ppk2 (FYK34_03740): polyphosphate kinase 2 [K22468; EC 2.7.4.34]

Name of this pathway: Oxidative phosphorylation - Chromobacterium paludis
KEGG pathway chrm00190
Class: Metabolism > Energy metabolism

Modules complete in this genome
Fumarate reductase, prokaryotes (M00150)
Cytochrome c oxidase, cbb3-type (M00156)
NADH:quinone oxidoreductase, prokaryotes (M00144)
Succinate dehydrogenase, prokaryotes (M00149)
Cytochrome bc1 complex respiratory unit (M00151)
Cytochrome c oxidase, prokaryotes (M00155)
Cytochrome o ubiquinol oxidase (M00417)
F-type ATPase, prokaryotes and chloroplasts (M00157)
